A KEGG organism pathway
Organism: Candidatus Bodocaedibacter vickermanii (Prokaryotes > Bacteria > Alphaproteobacteria > Bodocaedibacter)
Derived from the reference map by orthology, which does not show that the pathway is active here.
Only part of this genome's gene assignments is listed here.

[Reactions]
  5-Carboxy-2-pentenoyl-CoA => (3S)-3-Hydroxyadipyl-CoA. 5-Carboxy-2-pentenoyl-CoA + H2O <=> (3S)-3-Hydroxyadipyl-CoA (R06942, EC 4.2.1.17). Catalysed by enoyl-CoA hydratase: echA8 (CPBP_00410).
  (3S)-3-Hydroxyadipyl-CoA => 3-Oxoadipyl-CoA. (3S)-3-Hydroxyadipyl-CoA + NAD+ <=> 3-Oxoadipyl-CoA + NADH + H+ (R06941, EC 1.1.1.157). Catalysed by 3-hydroxybutyryl-CoA dehydrogenase: hbd (CPBP_00542).

The pathway described above: Phenylalanine metabolism - Candidatus Bodocaedibacter vickermanii
KEGG pathway pbal00360
Class: Metabolism > Amino acid metabolism
